Hydrogen sulfide biosynthesis in Mangrovivirga cuniculi

Class: Sulfur metabolism. Proteins placed by automatic annotation (unreviewed entries).

Sub-pathway: sulfite from sulfate
Step 2 of 3: adenylyl-sulfate kinase (EC 2.7.1.25). Genes: cysC (DCC35_01160, A0A4D7JFJ2)
  adenosine 5'-phosphosulfate + ATP = 3'-phosphoadenylyl sulfate + ADP + H(+) [RHEA:24152]
